# Glycosphingolipid biosynthesis - globo and isoglobo series - Pollicipes pollicipes (gooseneck barnacle)
KEGG pathway ppoi00603
Organism: Pollicipes pollicipes (gooseneck barnacle) (Eukaryotes > Animals > other Arthropods > Crustaceans)
Genes are placed on KEGG's reference pathway by orthology. The organism may not use every step.
Class: Metabolism > Glycan biosynthesis and metabolism

Reactions
Lactosylceramide => Globotriaosylceramide. UDP-D-galactose + Lactosylceramide <=> UDP + Globotriaosylceramide (R05960, EC 2.4.1.228). Catalysed by lactosylceramide 4-alpha-galactosyltransferase: 119095421, 119095483, 119095787, 119095788, 119095790, 119097841, 119097843.
Globotriaosylceramide => Lactosylceramide. H2O + Globotriaosylceramide <=> D-Galactose + Lactosylceramide (R05961, EC 3.2.1.22). Catalysed by alpha-galactosidase: 119092971.
Globoside => Globotriaosylceramide. H2O + Globoside <=> N-Acetyl-D-galactosamine + Globotriaosylceramide (R05963, EC 3.2.1.52). Catalysed by hexosaminidase: 119095883, 119097903, 119101034, 119103858.
Galactosylgloboside => Globo-H. GDP-L-fucose + Galactosylgloboside <=> GDP + Globo-H (R05968, EC 2.4.1.69). Catalysed by galactoside 2-L-fucosyltransferase 1/2: 119090213, 119090214, 119090217, 119092029, 119096627, 119096629, 119097540, 119097541, 119101623, 119103070, 119104293, 119104529, 119104540, 119104706.
Forssman antigen => Globoside. H2O + Forssman antigen <=> N-Acetyl-D-galactosamine + Globoside (R05966, EC 3.2.1.49). Catalysed by alpha-N-acetylgalactosaminidase: 119090892, 119090896, 119092962.
Globoside => IV4-alpha-Gal-Gb4Cer. UDP-D-galactose + Globoside <=> UDP + IV4-alpha-Gal-Gb4Cer (R11376, EC 2.4.1.228). Catalysed by lactosylceramide 4-alpha-galactosyltransferase: 119095421, 119095483, 119095787, 119095788, 119095790, 119097841, 119097843.
NORint => NOR2 antigen. UDP-D-galactose + NORint <=> UDP + NOR2 antigen (R11377, EC 2.4.1.228). Catalysed by lactosylceramide 4-alpha-galactosyltransferase: 119095421, 119095483, 119095787, 119095788, 119095790, 119097841, 119097843.
